L-valine degradation in Vibrio marinisediminis

Class: Amino-acid degradation. Proteins placed by automatic annotation (unreviewed entries).

Member: 3-hydroxyisobutyrate dehydrogenase (EC 1.1.1.31). Genes: mmsB (H2O73_12495, A0A7W2FRX9)
  3-hydroxy-2-methylpropanoate + NAD(+) = 2-methyl-3-oxopropanoate + NADH + H(+) [RHEA:17681]
